# Cell wall organisation > cutin and suberin > cuticular lipid formation

Organism: Magnolia biondii
Source: MapMan bin assignment (PLAZA 5.0)

Cell wall organisation > cutin and suberin > cuticular lipid formation > fatty acyl omega-hydroxylase (CYP86A) (4):
MBI05_g45682_MAGBIO, MBI17_g35255_MAGBIO, MBI18_g40973_MAGBIO, MBI14_g04432_MAGBIO

Cell wall organisation > cutin and suberin > cuticular lipid formation > fatty acyl in-chain hydroxylase (3):
MBI01_g03735_MAGBIO, MBI17_g19806_MAGBIO, MBI17_g20161_MAGBIO

Cell wall organisation > cutin and suberin > cuticular lipid formation > very-long-chain fatty acyl omega-hydroxylase (CYP86B) (1):
MBI03_g09360_MAGBIO

Cell wall organisation > cutin and suberin > cuticular lipid formation > omega-hydroxy fatty acyl dehydrogenase (1):
- MBI04_g34750_MAGBIO

Cell wall organisation > cutin and suberin > cuticular lipid formation > monoacylglyceryl ester monomer biosynthesis (6):
- MBI05_g29684_MAGBIO
- MBI05_g45685_MAGBIO
- MBI14_g08034_MAGBIO
- MBI14_g47783_MAGBIO
- MBI17_g29155_MAGBIO
- MBI18_g29416_MAGBIO

Cell wall organisation > cutin and suberin > cuticular lipid formation > acyl-reduction pathway (2):
MBI07_g29741_MAGBIO, MBI06_g08477_MAGBIO

Cell wall organisation > cutin and suberin > cuticular lipid formation > alkane-forming pathway (17):
MBI13_g41273_MAGBIO MBI10_g46875_MAGBIO MBI12_g13709_MAGBIO MBI10_g19244_MAGBIO MBI19_g28112_MAGBIO MBI10_g06897_MAGBIO MBI11_g04275_MAGBIO MBI07_g39813_MAGBIO MBI14_g08085_MAGBIO MBI15_g34422_MAGBIO MBI07_g20246_MAGBIO MBI19_g06122_MAGBIO MBI07_g40373_MAGBIO MBI19_g34089_MAGBIO MBI07_g32041_MAGBIO MBI04_g33416_MAGBIO MBI15_g25683_MAGBIO

Identifier: 21.9.1
Parent bin: Cell wall organisation > cutin and suberin
Child terms with annotated genes: Cell wall organisation > cutin and suberin > cuticular lipid formation > fatty acyl omega-hydroxylase (CYP86A) (4); Cell wall organisation > cutin and suberin > cuticular lipid formation > fatty acyl in-chain hydroxylase (3); Cell wall organisation > cutin and suberin > cuticular lipid formation > very-long-chain fatty acyl omega-hydroxylase (CYP86B) (1); Cell wall organisation > cutin and suberin > cuticular lipid formation > omega-hydroxy fatty acyl dehydrogenase (1); Cell wall organisation > cutin and suberin > cuticular lipid formation > monoacylglyceryl ester monomer biosynthesis (6); Cell wall organisation > cutin and suberin > cuticular lipid formation > acyl-reduction pathway (2); Cell wall organisation > cutin and suberin > cuticular lipid formation > alkane-forming pathway (17)
